Pathway: Glutathione metabolism - Altererythrobacter rubellus
KEGG pathway arue00480
Organism: Altererythrobacter rubellus (Prokaryotes > Bacteria > Alphaproteobacteria > Altererythrobacter)
Genes are placed on KEGG's reference pathway by orthology. The organism may not use every step.
Only part of this genome's gene assignments is listed here.
Class: Metabolism > Metabolism of other amino acids

## Glutathione biosynthesis, glutamate => glutathione (module M00118, complete in this genome)
(1) L-Glutamate => gamma-L-Glutamyl-L-cysteine. ATP + L-Glutamate + L-Cysteine <=> ADP + Orthophosphate + gamma-L-Glutamyl-L-cysteine (R00894, EC 6.3.2.2). Catalysed by glutamate---cysteine ligase: QQX03_06600.
(2) gamma-L-Glutamyl-L-cysteine => Glutathione. ATP + gamma-L-Glutamyl-L-cysteine + Glycine <=> ADP + Orthophosphate + Glutathione (R00497, EC 6.3.2.3). Catalysed by glutathione synthase: gshB (QQX03_07935).

## Further reactions
5-Oxoproline => L-Glutamate. ATP + 5-Oxoproline + 2 H2O <=> ADP + Orthophosphate + L-Glutamate (R00251, EC 3.5.2.9). Catalysed by 5-oxoprolinase (ATP-hydrolysing): QQX03_04605.
NADPH + Glutathione disulfide => NADP+ + Glutathione. 2 Glutathione + NADP+ <=> Glutathione disulfide + NADPH + H+ (R00115, EC 1.8.1.7). Catalysed by glutathione reductase (NADPH): gorA (QQX03_08905).
Glutathione => Glutathione disulfide. Hydrogen peroxide + 2 Glutathione <=> Glutathione disulfide + 2 H2O (R00274, EC 1.11.1.9). Catalysed by glutathione peroxidase: QQX03_07040.
Glutathione => Cys-Gly + L-Glutamate. Glutathione + H2O <=> Cys-Gly + L-Glutamate (R00494, EC 3.4.19.13). Catalysed by gamma-glutamyltranspeptidase / glutathione hydrolase: ggt (QQX03_01650), ggt (QQX03_04825).
Cys-Gly => Glycine + L-Cysteine. Cys-Gly + H2O <=> L-Cysteine + Glycine (R00899, EC 3.4.11.1, 3.4.11.2). Catalysed by leucyl aminopeptidase: QQX03_04955; aminopeptidase N: pepN (QQX03_02735).
Glutathione + L-Amino acid => (5-L-Glutamyl)-L-amino acid + Cys-Gly. Glutathione + L-Amino acid <=> Cys-Gly + (5-L-Glutamyl)-L-amino acid (R01262, EC 2.3.2.2). Catalysed by gamma-glutamyltranspeptidase / glutathione hydrolase: ggt.
R-S-Glutathione => R-S-Cysteinylglycine + L-Glutamate. R-S-Glutathione + H2O <=> R-S-Cysteinylglycine + L-Glutamate (R03916, EC 2.3.2.2). Catalysed by gamma-glutamyltranspeptidase / glutathione hydrolase: ggt.
R-S-Cysteinylglycine => S-Substituted L-cysteine + Glycine. R-S-Cysteinylglycine + H2O <=> S-Substituted L-cysteine + Glycine (R04951, EC 3.4.11.1, 3.4.11.2). Catalysed by leucyl aminopeptidase: QQX03_04955; aminopeptidase N: pepN.
NADP+ => NADPH. beta-D-Glucose 6-phosphate + NADP+ <=> D-Glucono-1,5-lactone 6-phosphate + NADPH + H+ (R02736, EC 1.1.1.363, 1.1.1.49). Catalysed by glucose-6-phosphate 1-dehydrogenase: zwf (QQX03_10675).
L-Ornithine => Putrescine. L-Ornithine <=> Putrescine + CO2 (R00670, EC 4.1.1.17). Catalysed by ornithine decarboxylase: QQX03_08980.

## Modules complete in this genome
Glutathione biosynthesis, glutamate => glutathione (M00118)
